One subsystem of ecHepG2 (ecModels, ecHepG2), a genome-scale metabolic model of Homo sapiens: 73 reactions and 14 genes.

1. (arm)
   FAD + linoleoyl-CoA → pmet_HMR_3275  (mitochondria)
   Genes: ACADVL or ACADM or ACAD9

2. (No1)
   6.825e-06 prot_P49748 [extracellular] + pmet_HMR_3275 [mitochondria] → FADH2 [mitochondria] + trans,cis,cis-2,9,12-octadecatrienoyl-CoA [mitochondria]
   Genes: ACADVL

3. (arm)
   H2O + trans,cis,cis-2,9,12-octadecatrienoyl-CoA → pmet_HMR_3277  (mitochondria)
   Genes: HADHA or ECHS1

4. (No1)
   2.3837e-06 prot_P40939 [extracellular] + pmet_HMR_3277 [mitochondria] → (3S)-3-hydroxylinoleoyl-CoA [mitochondria]
   Genes: HADHA

5. (arm)
   (3S)-3-hydroxylinoleoyl-CoA + NAD+ → pmet_HMR_3278  (mitochondria)
   Genes: HSD17B10 or HADHA or HADH

6. (No1)
   1.5288e-07 prot_Q99714 [extracellular] + pmet_HMR_3278 [mitochondria] → 3-oxolinoleoyl-CoA [mitochondria] + H+ [mitochondria] + NADH [mitochondria]
   Genes: HSD17B10

7. (arm)
   3-oxolinoleoyl-CoA + CoA → pmet_HMR_3279  (mitochondria)
   Genes: HADHA or HADHB or ACAA2

8. (No1)
   2.3837e-06 prot_P40939 [extracellular] + pmet_HMR_3279 [mitochondria] → acetyl-CoA [mitochondria] + cis,cis-palmito-7,10-dienoyl-CoA [mitochondria]
   Genes: HADHA

9. (arm)
   cis,cis-palmito-7,10-dienoyl-CoA + FAD → pmet_HMR_3280  (mitochondria)
   Genes: ACADVL or ACADM or ACAD9

10. (No1)
   6.825e-06 prot_P49748 [extracellular] + pmet_HMR_3280 [mitochondria] → FADH2 [mitochondria] + trans,cis,cis-2,7,10-hexadecatrienoyl-CoA [mitochondria]
   Genes: ACADVL

11. (arm)
   H2O + trans,cis,cis-2,7,10-hexadecatrienoyl-CoA → pmet_HMR_3281  (mitochondria)
   Genes: HADHA or ECHS1

12. (No1)
   2.3837e-06 prot_P40939 [extracellular] + pmet_HMR_3281 [mitochondria] → (3S)-3-hydroxy-cis,cis-palmito-7,10-dienoyl-CoA [mitochondria]
   Genes: HADHA

13. (arm)
   (3S)-3-hydroxy-cis,cis-palmito-7,10-dienoyl-CoA + NAD+ → pmet_HMR_3282  (mitochondria)
   Genes: HSD17B10 or HADHA or HADH

14. (No1)
   1.5288e-07 prot_Q99714 [extracellular] + pmet_HMR_3282 [mitochondria] → 3-oxo-cis,cis-7,10-hexadecadienoyl-CoA [mitochondria] + H+ [mitochondria] + NADH [mitochondria]
   Genes: HSD17B10

15. (arm)
   3-oxo-cis,cis-7,10-hexadecadienoyl-CoA + CoA → pmet_HMR_3283  (mitochondria)
   Genes: HADHA or HADHB or ACAA2

16. (No1)
   2.3837e-06 prot_P40939 [extracellular] + pmet_HMR_3283 [mitochondria] → acetyl-CoA [mitochondria] + cis,cis-myristo-5,8-dienoyl-CoA [mitochondria]
   Genes: HADHA

17. (arm)
   cis,cis-myristo-5,8-dienoyl-CoA + FAD → pmet_HMR_3284  (mitochondria)
   Genes: ACADVL or ACADM or ACAD9

18. (No1)
   6.825e-06 prot_P49748 [extracellular] + pmet_HMR_3284 [mitochondria] → FADH2 [mitochondria] + trans-2-cis,cis-5,8-tetradecatrienoyl-CoA [mitochondria]
   Genes: ACADVL

19. (arm)
   H2O + trans-2-cis,cis-5,8-tetradecatrienoyl-CoA → pmet_HMR_3285  (mitochondria)
   Genes: HADHA or ECHS1

20. (No1)
   2.3837e-06 prot_P40939 [extracellular] + pmet_HMR_3285 [mitochondria] → 3(S)-hydroxy-(5Z,8Z)-tetradecadienoyl-CoA [mitochondria]
   Genes: HADHA

21. (arm)
   3(S)-hydroxy-(5Z,8Z)-tetradecadienoyl-CoA + NAD+ → pmet_HMR_3286  (mitochondria)
   Genes: HSD17B10 or HADHA or HADH

22. (No1)
   1.5288e-07 prot_Q99714 [extracellular] + pmet_HMR_3286 [mitochondria] → 3-oxo-cis,cis-5,8-tetradecadienoyl-CoA [mitochondria] + H+ [mitochondria] + NADH [mitochondria]
   Genes: HSD17B10

23. (arm)
   3-oxo-cis,cis-5,8-tetradecadienoyl-CoA + CoA → pmet_HMR_3287  (mitochondria)
   Genes: HADHA or HADHB or ACAA2

24. (No1)
   2.3837e-06 prot_P40939 [extracellular] + pmet_HMR_3287 [mitochondria] → acetyl-CoA [mitochondria] + cis,cis-3,6-dodecadienoyl-CoA [mitochondria]
   Genes: HADHA

25. (arm)
   cis,cis-3,6-dodecadienoyl-CoA + FAD → pmet_HMR_3288  (mitochondria)
   Genes: ECH1 or ECI1 or ECI2

26. (No1)
   5.6805e-08 prot_Q13011 [extracellular] + pmet_HMR_3288 [mitochondria] → FADH2 [mitochondria] + trans,cis-lauro-2,6-dienoyl-CoA [mitochondria]
   Genes: ECH1

27. (arm)
   H2O + trans,cis-lauro-2,6-dienoyl-CoA → pmet_HMR_3290  (mitochondria)
   Genes: HADHA or ECHS1

28. (No1)
   2.3837e-06 prot_P40939 [extracellular] + pmet_HMR_3290 [mitochondria] → (3S)-3-hydroxydodec-cis-6-enoyl-CoA [mitochondria]
   Genes: HADHA

29. (arm)
   (3S)-3-hydroxydodec-cis-6-enoyl-CoA + NAD+ → pmet_HMR_3292  (mitochondria)
   Genes: HSD17B10 or HADHA or HADH

30. (No1)
   1.5288e-07 prot_Q99714 [extracellular] + pmet_HMR_3292 [mitochondria] → 3-oxolaur-6-cis-enoyl-CoA [mitochondria] + H+ [mitochondria] + NADH [mitochondria]
   Genes: HSD17B10

31. (arm)
   3-oxolaur-6-cis-enoyl-CoA + CoA → pmet_HMR_3293  (mitochondria)
   Genes: HADHA or HADHB or ACAA2

32. (No1)
   2.3837e-06 prot_P40939 [extracellular] + pmet_HMR_3293 [mitochondria] → 4-cis-decenoyl-CoA [mitochondria] + acetyl-CoA [mitochondria]
   Genes: HADHA

33. (arm)
   4-cis-decenoyl-CoA + FAD → pmet_HMR_3294  (mitochondria)
   Genes: ACADVL or ACADM or ACAD9

34. (No1)
   6.825e-06 prot_P49748 [extracellular] + pmet_HMR_3294 [mitochondria] → 2-trans-4-cis-decadienoyl-CoA [mitochondria] + FADH2 [mitochondria]
   Genes: ACADVL

35. (arm)
   2-trans-4-cis-decadienoyl-CoA + NAD+ → pmet_HMR_3296  (mitochondria)
   Genes: DECR1 or DECR2

36. (No1)
   6.4094e-05 prot_Q16698 [extracellular] + pmet_HMR_3296 [mitochondria] → H+ [mitochondria] + NADH [mitochondria] + trans-3-decenoyl-CoA [mitochondria]
   Genes: DECR1

37. (reversible) (arm)
   trans-3-decenoyl-CoA → pmet_HMR_3298_REV  (mitochondria)
   Genes: ECI1 or ECI2

38. (reversible) (No1)
   1.0175e-05 prot_P42126 [extracellular] + pmet_HMR_3298_REV [mitochondria] → (2E)-decenoyl-CoA [mitochondria]
   Genes: ECI1

39. (arm)
   (2E)-decenoyl-CoA → pmet_HMR_3298  (mitochondria)
   Genes: ECI1 or ECI2

40. (No1)
   1.0175e-05 prot_P42126 [extracellular] + pmet_HMR_3298 [mitochondria] → trans-3-decenoyl-CoA [mitochondria]
   Genes: ECI1

41. (No2)
   1.0175e-05 prot_O75521 [extracellular] + pmet_HMR_3298 [mitochondria] → trans-3-decenoyl-CoA [mitochondria]
   Genes: ECI2

42. (reversible) (No2)
   1.0175e-05 prot_O75521 [extracellular] + pmet_HMR_3298_REV [mitochondria] → (2E)-decenoyl-CoA [mitochondria]
   Genes: ECI2

43. (No2)
   6.4094e-05 prot_Q9NUI1 [extracellular] + pmet_HMR_3296 [mitochondria] → H+ [mitochondria] + NADH [mitochondria] + trans-3-decenoyl-CoA [mitochondria]
   Genes: DECR2

44. (No2)
   1.4468e-05 prot_P11310 [extracellular] + pmet_HMR_3294 [mitochondria] → 2-trans-4-cis-decadienoyl-CoA [mitochondria] + FADH2 [mitochondria]
   Genes: ACADM

45. (No3)
   2.8637e-08 prot_Q9H845 [extracellular] + pmet_HMR_3294 [mitochondria] → 2-trans-4-cis-decadienoyl-CoA [mitochondria] + FADH2 [mitochondria]
   Genes: ACAD9

46. (No2)
   1.8769e-05 prot_P55084 [extracellular] + pmet_HMR_3293 [mitochondria] → 4-cis-decenoyl-CoA [mitochondria] + acetyl-CoA [mitochondria]
   Genes: HADHB

47. (No3)
   1.8769e-05 prot_P42765 [extracellular] + pmet_HMR_3293 [mitochondria] → 4-cis-decenoyl-CoA [mitochondria] + acetyl-CoA [mitochondria]
   Genes: ACAA2

48. (No2)
   2.3837e-06 prot_P40939 [extracellular] + pmet_HMR_3292 [mitochondria] → 3-oxolaur-6-cis-enoyl-CoA [mitochondria] + H+ [mitochondria] + NADH [mitochondria]
   Genes: HADHA

49. (No3)
   1.5288e-07 prot_Q16836 [extracellular] + pmet_HMR_3292 [mitochondria] → 3-oxolaur-6-cis-enoyl-CoA [mitochondria] + H+ [mitochondria] + NADH [mitochondria]
   Genes: HADH

50. (No2)
   4.9017e-08 prot_P30084 [extracellular] + pmet_HMR_3290 [mitochondria] → (3S)-3-hydroxydodec-cis-6-enoyl-CoA [mitochondria]
   Genes: ECHS1

51. (No2)
   1.0175e-05 prot_P42126 [extracellular] + pmet_HMR_3288 [mitochondria] → FADH2 [mitochondria] + trans,cis-lauro-2,6-dienoyl-CoA [mitochondria]
   Genes: ECI1

52. (No3)
   1.0175e-05 prot_O75521 [extracellular] + pmet_HMR_3288 [mitochondria] → FADH2 [mitochondria] + trans,cis-lauro-2,6-dienoyl-CoA [mitochondria]
   Genes: ECI2

53. (No2)
   1.8769e-05 prot_P55084 [extracellular] + pmet_HMR_3287 [mitochondria] → acetyl-CoA [mitochondria] + cis,cis-3,6-dodecadienoyl-CoA [mitochondria]
   Genes: HADHB

54. (No3)
   1.8769e-05 prot_P42765 [extracellular] + pmet_HMR_3287 [mitochondria] → acetyl-CoA [mitochondria] + cis,cis-3,6-dodecadienoyl-CoA [mitochondria]
   Genes: ACAA2

55. (No2)
   2.3837e-06 prot_P40939 [extracellular] + pmet_HMR_3286 [mitochondria] → 3-oxo-cis,cis-5,8-tetradecadienoyl-CoA [mitochondria] + H+ [mitochondria] + NADH [mitochondria]
   Genes: HADHA

56. (No3)
   1.5288e-07 prot_Q16836 [extracellular] + pmet_HMR_3286 [mitochondria] → 3-oxo-cis,cis-5,8-tetradecadienoyl-CoA [mitochondria] + H+ [mitochondria] + NADH [mitochondria]
   Genes: HADH

57. (No2)
   4.9017e-08 prot_P30084 [extracellular] + pmet_HMR_3285 [mitochondria] → 3(S)-hydroxy-(5Z,8Z)-tetradecadienoyl-CoA [mitochondria]
   Genes: ECHS1

58. (No2)
   1.4468e-05 prot_P11310 [extracellular] + pmet_HMR_3284 [mitochondria] → FADH2 [mitochondria] + trans-2-cis,cis-5,8-tetradecatrienoyl-CoA [mitochondria]
   Genes: ACADM

59. (No3)
   2.8637e-08 prot_Q9H845 [extracellular] + pmet_HMR_3284 [mitochondria] → FADH2 [mitochondria] + trans-2-cis,cis-5,8-tetradecatrienoyl-CoA [mitochondria]
   Genes: ACAD9

60. (No2)
   1.8769e-05 prot_P55084 [extracellular] + pmet_HMR_3283 [mitochondria] → acetyl-CoA [mitochondria] + cis,cis-myristo-5,8-dienoyl-CoA [mitochondria]
   Genes: HADHB

61. (No3)
   1.8769e-05 prot_P42765 [extracellular] + pmet_HMR_3283 [mitochondria] → acetyl-CoA [mitochondria] + cis,cis-myristo-5,8-dienoyl-CoA [mitochondria]
   Genes: ACAA2

62. (No2)
   2.3837e-06 prot_P40939 [extracellular] + pmet_HMR_3282 [mitochondria] → 3-oxo-cis,cis-7,10-hexadecadienoyl-CoA [mitochondria] + H+ [mitochondria] + NADH [mitochondria]
   Genes: HADHA

63. (No3)
   1.5288e-07 prot_Q16836 [extracellular] + pmet_HMR_3282 [mitochondria] → 3-oxo-cis,cis-7,10-hexadecadienoyl-CoA [mitochondria] + H+ [mitochondria] + NADH [mitochondria]
   Genes: HADH

64. (No2)
   4.9017e-08 prot_P30084 [extracellular] + pmet_HMR_3281 [mitochondria] → (3S)-3-hydroxy-cis,cis-palmito-7,10-dienoyl-CoA [mitochondria]
   Genes: ECHS1

65. (No2)
   1.4468e-05 prot_P11310 [extracellular] + pmet_HMR_3280 [mitochondria] → FADH2 [mitochondria] + trans,cis,cis-2,7,10-hexadecatrienoyl-CoA [mitochondria]
   Genes: ACADM

66. (No3)
   2.8637e-08 prot_Q9H845 [extracellular] + pmet_HMR_3280 [mitochondria] → FADH2 [mitochondria] + trans,cis,cis-2,7,10-hexadecatrienoyl-CoA [mitochondria]
   Genes: ACAD9

67. (No2)
   1.8769e-05 prot_P55084 [extracellular] + pmet_HMR_3279 [mitochondria] → acetyl-CoA [mitochondria] + cis,cis-palmito-7,10-dienoyl-CoA [mitochondria]
   Genes: HADHB

68. (No3)
   1.8769e-05 prot_P42765 [extracellular] + pmet_HMR_3279 [mitochondria] → acetyl-CoA [mitochondria] + cis,cis-palmito-7,10-dienoyl-CoA [mitochondria]
   Genes: ACAA2

69. (No2)
   2.3837e-06 prot_P40939 [extracellular] + pmet_HMR_3278 [mitochondria] → 3-oxolinoleoyl-CoA [mitochondria] + H+ [mitochondria] + NADH [mitochondria]
   Genes: HADHA

70. (No3)
   1.5288e-07 prot_Q16836 [extracellular] + pmet_HMR_3278 [mitochondria] → 3-oxolinoleoyl-CoA [mitochondria] + H+ [mitochondria] + NADH [mitochondria]
   Genes: HADH

71. (No2)
   4.9017e-08 prot_P30084 [extracellular] + pmet_HMR_3277 [mitochondria] → (3S)-3-hydroxylinoleoyl-CoA [mitochondria]
   Genes: ECHS1

72. (No2)
   1.4468e-05 prot_P11310 [extracellular] + pmet_HMR_3275 [mitochondria] → FADH2 [mitochondria] + trans,cis,cis-2,9,12-octadecatrienoyl-CoA [mitochondria]
   Genes: ACADM

73. (No3)
   2.8637e-08 prot_Q9H845 [extracellular] + pmet_HMR_3275 [mitochondria] → FADH2 [mitochondria] + trans,cis,cis-2,9,12-octadecatrienoyl-CoA [mitochondria]
   Genes: ACAD9

Subsystem: Beta oxidation of di-unsaturated fatty acids (n-6) (mitochondrial)